One subsystem of EMBL GEMs Bacillus patagoniensis DSM 16117, a genome-scale metabolic model of Bacillus patagoniensis DSM 16117: 4 reactions and 6 genes.
The model file names no subsystems; reactions are grouped by the subsystem or pathway that their identifiers have in BiGG, VMH, KEGG or MetaCyc, so a group may be only a fragment of its pathway.

1. Fatty acid biosynthesis (n-C20:0)
   3 H+ + Malonyl-[acyl-carrier protein] + 2 Nicotinamide adenine dinucleotide phosphate - reduced + Octadecanoyl-ACP (n-C18:0ACP) => Acyl carrier protein + CO2 + H2O + 2 Nicotinamide adenine dinucleotide phosphate + Eicosanoyl-ACP (n-C20:0)  (cytosol)

2. B-ketoacyl synthetase (octadecanoate), EC 2.3.1.41
   Acetyl-CoA + 23 H+ + 8 Malonyl-CoA + 16 Nicotinamide adenine dinucleotide phosphate - reduced => 8 CO2 + 9 Coenzyme A + 7 H2O + 16 Nicotinamide adenine dinucleotide phosphate + Octadecanoate (n-C18:0)  (cytosol)
   Genes: WP_078391532.1 and WP_078391533.1 and WP_078391759.1 and WP_078392997.1 and WP_078395273.1 and WP_078395747.1

3. B-ketoacyl synthetase (n-C18:1)
   Acetyl-CoA + 22 H+ + 8 Malonyl-CoA + 15 Nicotinamide adenine dinucleotide phosphate - reduced => 8 CO2 + 9 Coenzyme A + 7 H2O + 15 Nicotinamide adenine dinucleotide phosphate + Octadecenoate (n-C18:1)  (cytosol)
   Genes: WP_078391532.1 and WP_078391533.1 and WP_078391759.1 and WP_078392997.1 and WP_078395273.1 and WP_078395747.1

4. B-ketoacyl synthetase (n-C16:1)
   Acetyl-CoA + 19 H+ + 7 Malonyl-CoA + 13 Nicotinamide adenine dinucleotide phosphate - reduced => 7 CO2 + 8 Coenzyme A + 6 H2O + Hexadecenoate (n-C16:1) + 13 Nicotinamide adenine dinucleotide phosphate  (cytosol)
   Genes: WP_078391532.1 and WP_078391533.1 and WP_078391759.1 and WP_078392997.1 and WP_078395273.1 and WP_078395747.1

Subsystem: Fatty acid synthesis